Organism: Paracidovorax wautersii. Proteins placed by automatic annotation (unreviewed entries).

Sub-pathway: dUMP from dCTP (dUTP route)
Step 1 of 2: dCTP deaminase (EC 3.5.4.13). Genes: dcd (SAMN04489711_104181, A0A1I2CMA1)
  dCTP + H2O + H(+) = dUTP + NH4(+) [RHEA:22680]
Step 2 of 2: dUTP diphosphatase (EC 3.6.1.23). Genes: dut (SAMN04489711_10784, A0A1I2EH87)
  dUTP + H2O = dUMP + diphosphate + H(+) [RHEA:10248]

Pathway: dUMP biosynthesis (pyrimidine metabolism) in Paracidovorax wautersii.
